A KEGG organism pathway
Organism: Dickeya dianthicola (Prokaryotes > Bacteria > Enterobacteria > Dickeya)
Projected from a reference pathway through KEGG orthologs, so not all of it need apply to this organism.

## Reactions
- 1-Hydroxymethylnaphthalene => 1-Naphthaldehyde. 1-Hydroxymethylnaphthalene + NAD+ <=> 1-Naphthaldehyde + NADH + H+ (R06917, EC 1.1.1.1). Catalysed by S-(hydroxymethyl)glutathione dehydrogenase / alcohol dehydrogenase: DDI_1641; acetaldehyde dehydrogenase / alcohol dehydrogenase: DDI_1890; alcohol dehydrogenase: DDI_2237.
- (2-Naphthyl)methanol => 2-Naphthaldehyde. (2-Naphthyl)methanol + NAD+ <=> 2-Naphthaldehyde + NADH + H+ (R06927, EC 1.1.1.1). Catalysed by S-(hydroxymethyl)glutathione dehydrogenase / alcohol dehydrogenase: DDI_1641; acetaldehyde dehydrogenase / alcohol dehydrogenase: DDI_1890; alcohol dehydrogenase: DDI_2237.

This pathway is Naphthalene degradation - Dickeya dianthicola.
KEGG pathway ddq00626
Class: Metabolism > Xenobiotics biodegradation and metabolism
